A KEGG organism pathway
Organism: Acinetobacter radioresistens (Prokaryotes > Bacteria > other Gammaproteobacteria > Acinetobacter)
Genes are placed on KEGG's reference pathway by orthology. The organism may not use every step.

[Reaction sequence 1]
(1) L-Glutamate => N-Acetyl-L-glutamate. Acetyl-CoA + L-Glutamate <=> CoA + N-Acetyl-L-glutamate (R00259, EC 2.3.1.1). Catalysed by glutamate N-acetyltransferase / amino-acid N-acetyltransferase: argJ (DOM24_12150); amino-acid N-acetyltransferase: DOM24_00145.
(2) N-Acetyl-L-glutamate => N-Acetyl-L-glutamate 5-phosphate. ATP + N-Acetyl-L-glutamate <=> ADP + N-Acetyl-L-glutamate 5-phosphate (R02649, EC 2.7.2.8). Catalysed by acetylglutamate kinase: argB (DOM24_11140).
(3) N-Acetyl-L-glutamate 5-phosphate => N-Acetyl-L-glutamate 5-semialdehyde. N-Acetyl-L-glutamate 5-semialdehyde + Orthophosphate + NADP+ <=> N-Acetyl-L-glutamate 5-phosphate + NADPH + H+ (R03443, EC 1.2.1.38). Catalysed by N-acetyl-gamma-glutamyl-phosphate reductase: DOM24_05600.
(4) N-Acetyl-L-glutamate 5-semialdehyde => N-Acetylornithine. N-Acetylornithine + 2-Oxoglutarate <=> N-Acetyl-L-glutamate 5-semialdehyde + L-Glutamate (R02283, EC 2.6.1.11). Catalysed by acetylornithine/N-succinyldiaminopimelate aminotransferase: DOM24_04470.
(5) N-Acetylornithine <=> L-Ornithine. N-Acetylornithine + L-Glutamate <=> L-Ornithine + N-Acetyl-L-glutamate (R02282, EC 2.3.1.35). Catalysed by glutamate N-acetyltransferase / amino-acid N-acetyltransferase: argJ.

[Reaction sequence 2]
(1) Carbamoyl phosphate + L-Ornithine => L-Citrulline. Carbamoyl phosphate + L-Ornithine <=> Orthophosphate + L-Citrulline (R01398, EC 2.1.3.3). Catalysed by ornithine carbamoyltransferase: argF (DOM24_05630).
(2) L-Citrulline + L-Aspartate => N-(L-Arginino)succinate. ATP + L-Citrulline + L-Aspartate <=> AMP + Diphosphate + N-(L-Arginino)succinate (R01954, EC 6.3.4.5). Catalysed by argininosuccinate synthase: DOM24_09850.
(3) N-(L-Arginino)succinate => L-Arginine + Fumarate. N-(L-Arginino)succinate <=> Fumarate + L-Arginine (R01086, EC 4.3.2.1). Catalysed by argininosuccinate lyase: argH (DOM24_00890).

[Reaction sequence 3 (genes listed for only part of it)]
(1) Ammonia => L-Glutamine. ATP + L-Glutamate + Ammonia <=> ADP + Orthophosphate + L-Glutamine (R00253, EC 6.3.1.2). Catalysed by glutamine synthetase: glnA (DOM24_04115).
(2) L-Glutamine => Carbamoyl phosphate. 2 ATP + L-Glutamine + HCO3- + H2O <=> 2 ADP + Orthophosphate + L-Glutamate + Carbamoyl phosphate (R00575, EC 6.3.5.5). Catalysed by carbamoyl-phosphate synthase large subunit: carB (DOM24_03630); carbamoyl-phosphate synthase small subunit: DOM24_03635.
(3) Carbamoyl phosphate => L-Citrulline. Reaction R01398 (argF), as in step 1 of reaction sequence 2.
(4) L-Citrulline => N-(L-Arginino)succinate. Reaction R01954 (DOM24_09850), as in step 2 of reaction sequence 2.
(5) N-(L-Arginino)succinate => L-Arginine. Reaction R01086 (argH), as in step 3 of reaction sequence 2.
(6) L-Arginine => CO2 + Ammonia. Reaction R13308. No gene is listed for this step.

[Further reactions]
L-Glutamate <=> Ammonia. L-Glutamate + NAD+ + H2O <=> 2-Oxoglutarate + Ammonia + NADH + H+ (R00243, EC 1.4.1.3). Catalysed by glutamate dehydrogenase (NAD(P)+): DOM24_09810, DOM24_08740.
L-Glutamate <=> Ammonia. L-Glutamate + NADP+ + H2O <=> 2-Oxoglutarate + Ammonia + NADPH + H+ (R00248, EC 1.4.1.3, 1.4.1.4). Catalysed by glutamate dehydrogenase (NAD(P)+): DOM24_09810, DOM24_08740; glutamate dehydrogenase (NADP+): DOM24_10075.
L-Glutamine => Ammonia. L-Glutamine + H2O <=> L-Glutamate + Ammonia (R00256, EC 3.5.1.38, 6.3.5.5). Catalysed by carbamoyl-phosphate synthase large subunit: carB; carbamoyl-phosphate synthase small subunit: DOM24_03635; glutamin-(asparagin-)ase: DOM24_13475.
Urea <=> Urea-1-carboxylate. ATP + Urea + HCO3- <=> ADP + Orthophosphate + Urea-1-carboxylate (R00774, EC 6.3.4.6). Catalysed by urea/guanidine carboxylase: uca (DOM24_03830).
Urea-1-carboxylate => CO2. Urea-1-carboxylate + H2O <=> 2 CO2 + 2 Ammonia (R00005, EC 3.5.1.54). Catalysed by allophanate hydrolase: atzF (DOM24_03850).
Urea => Ammonia + HCO3-. Urea + 2 H2O <=> HCO3- + 2 Ammonia (R13420, EC 3.5.1.5). Catalysed by urease subunit alpha: ureC (DOM24_08680); urease subunit beta: DOM24_08685; urease subunit gamma: ureA (DOM24_08690).
2-Oxoglutarate => L-Glutamate. L-Alanine + 2-Oxoglutarate <=> Pyruvate + L-Glutamate (R00258, EC 2.6.1.2). Catalysed by alanine-synthesizing transaminase: DOM24_08100.
2-Oxoglutarate => L-Glutamate. L-Aspartate + 2-Oxoglutarate <=> Oxaloacetate + L-Glutamate (R00355, EC 2.6.1.1). Catalysed by aspartate aminotransferase: DOM24_09280.

[Compounds on the reference map, across all species]
CO2; Ammonia; L-Glutamate; 2-Oxoglutarate; L-Aspartate; L-Arginine; L-Glutamine; L-Ornithine; Urea; Fumarate; Carbamoyl phosphate; L-Citrulline; N-Acetylornithine; N-Acetyl-L-glutamate; Urea-1-carboxylate; N-Acetyl-L-glutamate 5-semialdehyde; N-(L-Arginino)succinate; N-Acetyl-L-glutamate 5-phosphate; N-Acetyl-L-citrulline; LysW-L-glutamate; LysW-L-glutamyl 5-phosphate; LysW-L-glutamate 5-semialdehyde; LysW-L-ornithine

Name of this pathway: Arginine biosynthesis - Acinetobacter radioresistens
KEGG pathway arj00220
Class: Metabolism > Amino acid metabolism

[Modules complete in this genome]
Ornithine biosynthesis, glutamate => ornithine (M00028)
Arginine biosynthesis, ornithine => arginine (M00844)

[Related pathways]
Citrate cycle (TCA cycle); Pyrimidine metabolism; Alanine, aspartate and glutamate metabolism; Arginine and proline metabolism; D-Amino acid metabolism; Nitrogen metabolism
